EMBL GEMs Desulfotomaculum thermosubterraneum DSM 16057: Energy Metabolism
Organism: Desulfotomaculum thermosubterraneum DSM 16057
8 reactions and 16 genes.
The model file names no subsystems; reactions are grouped by the subsystem or pathway that their identifiers have in BiGG, VMH, KEGG or MetaCyc, so a group may be only a fragment of its pathway.

reaction | equation | compartment | EC | gene rule | PMID
Menaquinone:FAD oxidoreductase | FADH2 + Menaquinone 8 → FAD + Menaquinol 8 | cytosol | - | WP_072868994.1 and WP_072868996.1 and WP_072870305.1 | -
Quinon:iron(III) oxidoreductase | 2 Fe3+ [extracellular space] + Ubiquinol [cytosol] → 2 Fe2+ [extracellular space] + 2 H+ [extracellular space] + Ubiquinone [cytosol] | several | - | - | -
NADH dehydrogenase | 3 H+ [cytosol] + NADH [cytosol] + Ubiquinone [cytosol] → NAD+ [cytosol] + 2 H+ [extracellular space] + Ubiquinol [cytosol] | several | - | WP_072868086.1 or WP_072868091.1 or WP_072868225.1 | -
Ferredoxin NADH linked hydrogenase | 3 H+ + NADH + Ferredoxin (reduced form 4:2) → 2 H2 + NAD+ + Ferredoxin (oxidized form 4:2) | cytosol | - | (WP_072868085.1 and WP_072870050.1 and WP_072871182.1) or (WP_072870771.1 and WP_072870773.1 and WP_072870774.1) | -
Ferredoxin NADPH linked hydrogenase | 2 H2 + NADP+ + Ferredoxin (oxidized form 4:2) ⇌ 3 H+ + NADPH + Ferredoxin (reduced form 4:2) | cytosol | - | WP_072868085.1 and WP_072870050.1 and WP_072871182.1 | -
NAD:FAD oxidoreductase | FADH2 + 2 NAD+ + Ferredoxin (reduced form 4:2) ⇌ FAD + 2 NADH + Ferredoxin (oxidized form 4:2) | cytosol | - | WP_072868994.1 and WP_072868996.1 | -
Rubredoxin oxidoreductase | NADH + 2 Rubredoxin oxidized → H+ + NAD+ + 2 Rubredoxin reduced | cytosol | - | (WP_072871160.1 and WP_072871201.1) or (WP_072871201.1 and WP_084062186.1) | -
Rubredoxin oxygen reductase | 4 H+ + O2 + 4 Rubredoxin reduced → 2 H2O + 4 Rubredoxin oxidized | cytosol | - | (WP_072868735.1 and WP_072871160.1) or (WP_072868735.1 and WP_084062186.1) | -